EMBL GEMs Paenibacillus oryzae 1DrF 4: Nucleotides and nucleic acids
Organism: Paenibacillus oryzae 1DrF 4
12 reactions and 8 genes.
The model file names no subsystems; reactions are grouped by the subsystem or pathway that their identifiers have in BiGG, VMH, KEGG or MetaCyc, so a group may be only a fragment of its pathway.

- H2O + 3'-AMP => Adenosine + Phosphate in the cytosol. 3  nucleotidase  3  AMP (EC 3.1.3.6), encoded by WP_068680524.1.
- H2O + 3'-UMP => Phosphate + Uridine in the cytosol. 3  nucleotidase  3  UMP (EC 3.1.3.6), encoded by WP_068680524.1.
- H2O + 3'-cmp => Cytidine + Phosphate in the cytosol. 3  nucleotidase  3  cMP (EC 3.1.3.6), encoded by WP_068680524.1.
- H2O + 3'-GMP => Guanosine + Phosphate in the cytosol. 3  nucleotidase  guanosine 3  phosphate (EC 3.1.3.6), encoded by WP_068680524.1.
- GTP + Nicotinamide adenine dinucleotide => GDP + H+ + Nicotinamide adenine dinucleotide phosphate in the cytosol. NAD kinase  GTP (EC 2.7.1.23), encoded by WP_068681971.1.
- DATP + Nicotinamide adenine dinucleotide => DADP + H+ + Nicotinamide adenine dinucleotide phosphate in the cytosol. NAD kinase  dATP (EC 2.7.1.23), encoded by WP_068681971.1.
- DGTP + Nicotinamide adenine dinucleotide => DGDP + H+ + Nicotinamide adenine dinucleotide phosphate in the cytosol. NAD kinase  dGTP (EC 2.7.1.23), encoded by WP_068681971.1.
- DCTP + Nicotinamide adenine dinucleotide => DCDP + H+ + Nicotinamide adenine dinucleotide phosphate in the cytosol. NAD kinase  dCTP (EC 2.7.1.23), encoded by WP_068681971.1.
- DTTP + Nicotinamide adenine dinucleotide => DTDP + H+ + Nicotinamide adenine dinucleotide phosphate in the cytosol. NAD kinase  dTTP (EC 2.7.1.23), encoded by WP_068681971.1.
- ATP + N2-Formyl-N1-(5-phospho-D-ribosyl)glycinamide + L-Glutamine + H2O => ADP + 2-(Formamido)-N1-(5-phospho-D-ribosyl)acetamidine + L-Glutamate + 2 H+ + Phosphate in the cytosol. Phosphoribosylformylglycinamidine synthase (EC 6.3.5.3), encoded by WP_068683001.1 and WP_068683003.1 and WP_068683005.1.
- ATP + 2-(Formamido)-N1-(5-phospho-D-ribosyl)acetamidine => ADP + 5-amino-1-(5-phospho-D-ribosyl)imidazole + H+ + Phosphate in the cytosol. Phosphoribosylaminoimidazole synthetase (EC 6.3.3.1), encoded by WP_068683163.1.
- 2 H2O + O2 + Urate => Allantoin + CO2 + Hydrogen peroxide in the cytosol. Uricase (EC 1.7.3.3), encoded by WP_068681274.1 or WP_068681276.1.